Two-component system - Peribacillus asahii
KEGG pathway pasa02020
Organism: Peribacillus asahii (Prokaryotes > Bacteria > Bacilli > Peribacillus)
Derived from the reference map by orthology, which does not show that the pathway is active here.
Class: Environmental Information Processing > Signal transduction

Two-component signal transduction systems enable bacteria to sense, respond, and adapt to changes in their environment or in their intracellular state. Each two-component system consists of a sensor protein-histidine kinase (HK) and a response regulator (RR). In the prototypical two-component pathway, the sensor HK phosphorylates its own conserved His residue in response to a signal(s) in the environment. Subsequently, the phosphoryl group of HK is transferred onto a specific Asp residue on the RR. The activated RR can then effect changes in cellular physiology, often by regulating gene expression. Two-component pathways thus often enable cells to sense and respond to stimuli by inducing changes in transcription.

[Interactions and regulation (reference wiring, genes placed by orthology)]
- Orthophosphate is linked to phoR (relation type not given).
- phoR activates phoB1 by phosphorylation.
- phoB1 induces expression of BAOM_4730 [ALP]/BAOM_2027 [ALP]/BAOM_3586 [ALP] and phoD.
- degS activates degU by phosphorylation.
- Potassium cation activates BAOM_4410 [kdpD].
- Bacitracin/Ramoplanin A2/Vancomycin is linked to liaS (relation type not given).
- liaS activates liaR by phosphorylation.
- liaR induces expression of liaI, BAOM_4988 [liaH], liaS and liaR.
- BAOM_4550 [desK] activates desR/BAOM_2836 [desR] by phosphorylation.
- desR/BAOM_2836 [desR] induces expression of BAOM_4551 [FAD6]/BAOM_2837 [FAD6].
- Oxygen is linked to resE (relation type not given).
- resE activates resD by phosphorylation.
- resD induces expression of BAOM_1525 [COX15].
- vicK activates vicR/BAOM_0873 [vicR] by phosphorylation.
- BAOM_4588 [rpoN] induces expression of BAOM_3974 [pilA].
- BAOM_0702 [yxdK] activates yxdJ by phosphorylation.
- yxdJ induces expression of yxdL and BAOM_0700 [yxdM].
- BAOM_5001 [ciaH] inhibits BAOM_5002 [ciaR].
- BAOM_5002 [ciaR] induces expression of BAOM_5002 [ciaR] and BAOM_5001 [ciaH].
- The complex of cheA/BAOM_1312 [cheA] + mcp group (mcp, BAOM_4384 [mcp], BAOM_4876 [mcp], BAOM_0253 [mcp], BAOM_1323 [mcp], BAOM_3793 [mcp]) + cheW activates cheY, cheB and cheV by phosphorylation.
- cheB inhibits mcp group by demethylation.
- cheR activates mcp group by methylation.
- BAOM_4543 [arlS]/BAOM_0510 [arlS] activates BAOM_4544 [arlR]/BAOM_0509 [arlR] by phosphorylation.
- BAOM_3715 [nisK] activates BAOM_3716 [nisR] by phosphorylation.
- BAOM_3716 [nisR] induces expression of BAOM_3715 [nisK] and BAOM_3716 [nisR].
- kinB/BAOM_1980 [kinB] activates spo0F by phosphorylation.
- spo0F activates BAOM_3955 [spo0B] by phosphorylation.
- BAOM_3955 [spo0B] activates spo0A by phosphorylation.
- BAOM_3409 [kinD] activates spo0F and spo0A by phosphorylation.
- BAOM_4305 [kinE] group (BAOM_4305 [kinE], BAOM_0637 [kinE], BAOM_1315 [kinE], BAOM_2830 [kinE], BAOM_2920 [kinE]) activates spo0F and spo0A by phosphorylation.
- Magnesium cation/Citrate is linked to BAOM_0502 [citS] (relation type not given).
- BAOM_0502 [citS] activates BAOM_0503 [citT] by phosphorylation.
- Succinate/Fumarate is linked to BAOM_4219 [dctS] (relation type not given).
- BAOM_4219 [dctS] activates BAOM_4220 [dctR] by phosphorylation.
- BAOM_4220 [dctR] induces expression of dctA.
- (S)-Malate is linked to yufL (relation type not given).
- yufL activates malR.
- malR induces expression of BAOM_1954 [ME2]/BAOM_4096 [ME2].
- lytS activates lytT by phosphorylation.
- L-Glutamine is linked to ycbA (relation type not given).
- ycbA activates ycbB by phosphorylation.
- ycbB induces expression of glsA and glnT.
- flgM inhibits fliA.

[Genes]
- phoR (BAOM_4072): alkaline phosphatase [K07636; EC 2.7.13.3]
- phoB1 (BAOM_4073): OmpR family DNA-binding response regulator [K07658]
- BAOM_4730: hypothetical protein [K01077; EC 3.1.3.1]
- BAOM_2027: alkaline phosphatase [K01077; EC 3.1.3.1]
- BAOM_3586: alkaline phosphatase [K01077; EC 3.1.3.1]
- phoD (BAOM_0399): alkaline phosphatase [K01113; EC 3.1.3.1]
- pstS (BAOM_0671): phosphate ABC transporter substrate-binding protein [K02040]
- pstS (BAOM_3786): phosphate-binding protein [K02040]
- BAOM_0590: peptidase S1 [K04771; EC 3.4.21.107]
- BAOM_2069: periplasmic serine proteinase [K04771; EC 3.4.21.107]
- BAOM_2551: peptidase S1 [K04771; EC 3.4.21.107]
- BAOM_4681: hypothetical protein [K02406]
- BAOM_4690: hypothetical protein [K02406]
- fliA (BAOM_1688): RNA polymerase sigma factor SigD [K02405]
- motA (BAOM_0647): flagellar motor protein MotA [K02556]
- BAOM_4410: histidine kinase [K07646; EC 2.7.13.3]
- resE (BAOM_3569): histidine kinase [K07651; EC 2.7.13.3]
- resD (BAOM_3570): PhoP family transcriptional regulator [K07775]
- BAOM_1525: heme A synthase [K02259; EC 1.17.99.9]
- vicK (BAOM_5097): histidine kinase [K07652; EC 2.7.13.3]
- vicR (BAOM_5098): PhoP family transcriptional regulator [K07668]
- BAOM_0873: transcriptional regulator [K07668]
- dnaA (BAOM_0001): chromosomal replication initiation protein [K02313]
- BAOM_0702: membrane protein [K11633; EC 2.7.13.3]
- yxdJ (BAOM_0703): PhoB family transcriptional regulator [K11634]
- yxdL (BAOM_0701): bacitracin ABC transporter ATP-binding protein [K11635]
- BAOM_0700: hypothetical protein [K11636]
- BAOM_5001: histidine kinase [K14982; EC 2.7.13.3]
- BAOM_5002: response regulator [K14983]
- BAOM_4577: hypothetical protein [K07260; EC 3.4.17.14]
- BAOM_4543: hypothetical protein [K18940; EC 2.7.13.3]
- BAOM_0510: histidine kinase [K18940; EC 2.7.13.3]
- BAOM_4544: PhoB family transcriptional regulator [K18941]
- BAOM_0509: hypothetical protein [K18941]
- BAOM_3715: histidine kinase sensor histidine kinase [K20487; EC 2.7.13.3]
- BAOM_3716: chemotaxis protein CheY [K20488]
- kinB (BAOM_1302): sporulation kinase [K07697; EC 2.7.13.3]
- kinB (BAOM_1974): histidine kinase [K07697; EC 2.7.13.3]
- BAOM_1980: hypothetical protein [K07697; EC 2.7.13.3]
- kinB (BAOM_2143): sensor histidine kinase [K07697; EC 2.7.13.3]
- BAOM_4450: hypothetical protein [K06347]
- BAOM_3409: hypothetical protein [K13532; EC 2.7.13.3]
- BAOM_4305: multi-sensor signal transduction histidine kinase [K13533; EC 2.7.13.3]
- BAOM_0637: hypothetical protein [K13533; EC 2.7.13.3]
- BAOM_1315: histidine kinase [K13533; EC 2.7.13.3]
- BAOM_2830: sensor protein atoS [K13533; EC 2.7.13.3]
- BAOM_2920: PAS/PAC sensor signal transduction histidine kinase [K13533; EC 2.7.13.3]
- spo0F (BAOM_4891): chemotaxis protein CheY [K02490]
- BAOM_3955: hypothetical protein [K06375; EC 2.7.-.-]
- spo0A (BAOM_3653): chemotaxis protein CheY [K07699]
- BAOM_0502: hypothetical protein [K11637; EC 2.7.13.3]
- BAOM_0503: transcriptional regulator [K11638]
- BAOM_4219: histidine kinase [K11691; EC 2.7.13.3]
- BAOM_4220: chemotaxis protein CheY [K11692]
- yufL (BAOM_2256): histidine kinase [K11614; EC 2.7.13.3]
- malR (BAOM_2257): transcriptional regulator [K11615]
- BAOM_1954: malate dehydrogenase [K00027; EC 1.1.1.38]
- BAOM_4096: malate dehydrogenase [K00027; EC 1.1.1.38]
- lytS (BAOM_3624): histidine kinase [K07704; EC 2.7.13.3]
- lytT (BAOM_3625): two-component response regulator [K07705]
- csrA (BAOM_4691): carbon storage regulator [K03563]
- degS (BAOM_4705): histidine kinase [K07777; EC 2.7.13.3]
- degU (BAOM_4704): chemotaxis protein CheY [K07692]
- BAOM_4550: hypothetical protein [K07778; EC 2.7.13.3]
- desR (BAOM_4549): transcriptional regulatory protein DesR [K07693]
- BAOM_2836: hypothetical protein [K07693]
- BAOM_4551: fatty acid desaturase [K10255; EC 1.14.19.23, 1.14.19.45]
- BAOM_2837: fatty acid desaturase [K10255; EC 1.14.19.23, 1.14.19.45]
- liaS (BAOM_4986): histidine kinase [K11617; EC 2.7.13.3]
- liaR (BAOM_4985): LuxR family transcriptional regulator [K11618]
- liaI (BAOM_4989): permease [K11619]
- BAOM_4988: modulator protein [K11620]
- liaF (BAOM_4987): cell wall-active antibiotics response protein [K11622]
- glnB (BAOM_0616): nitrogen regulatory PII [K04751]
- glnA (BAOM_1873): glutamine synthetase [K01915; EC 6.3.1.2]
- glnA (BAOM_2625): glutamine synthetase [K01915; EC 6.3.1.2]
- atoD (BAOM_3339): CoA-transferase [K01034; EC 2.8.3.8, 2.8.3.9]
- BAOM_3338: hypothetical protein [K01035; EC 2.8.3.8, 2.8.3.9]
- atoE (BAOM_0811): short-chain fatty acid transporter [K02106]
- BAOM_4770: acetyl-CoA acetyltransferase [K00626; EC 2.3.1.9]
- BAOM_4901: acetyl-CoA acetyltransferase [K00626; EC 2.3.1.9]
- BAOM_0261: acetyl-CoA acetyltransferase [K00626; EC 2.3.1.9]
- BAOM_1351: acetyl-CoA acetyltransferase [K00626; EC 2.3.1.9]
- BAOM_1763: putative acetyl-CoA acetyltransferase [K00626; EC 2.3.1.9]
- BAOM_1844: acetyl-CoA acetyltransferase [K00626; EC 2.3.1.9]
- BAOM_2181: acetyl-CoA acetyltransferase [K00626; EC 2.3.1.9]
- BAOM_2189: hypothetical protein [K00626; EC 2.3.1.9]
- BAOM_2856: acetyl-CoA C-acetyltransferase [K00626; EC 2.3.1.9]
- dctA (BAOM_0627): C4-dicarboxylate ABC transporter [K11103]
- BAOM_4588: DNA-directed RNA polymerase subunit N [K03092]
- BAOM_3974: hypothetical protein [K02650]
- cheR (BAOM_1313): chemotaxis protein CheR [K00575; EC 2.1.1.80]
- cheR (BAOM_3529): chemotaxis protein CheR [K00575; EC 2.1.1.80]
- mcp (BAOM_4356): chemotaxis protein [K03406]
- BAOM_4384: hypothetical protein [K03406]
- BAOM_4876: hypothetical protein [K03406]
- mcp (BAOM_4967): Methyl-accepting chemotaxis protein McpC [K03406]
- BAOM_0253: hypothetical protein [K03406]
- BAOM_1323: hypothetical protein [K03406]
- mcp (BAOM_1849): methyl-accepting chemotaxis sensory transducer with cache sensor [K03406]
- mcp (BAOM_1940): chemotaxis protein [K03406]
- BAOM_3793: hypothetical protein [K03406]
- cheW (BAOM_1685): chemotaxis protein CheW [K03408]
- cheA (BAOM_4306): GAF sensor hybrid histidine kinase [K03407; EC 2.7.13.3]
- BAOM_1312: hypothetical protein [K03407; EC 2.7.13.3]
- cheA (BAOM_1684): chemotaxis protein CheA [K03407; EC 2.7.13.3]
- cheY (BAOM_4799): chemotaxis protein CheY [K03413]
- cheY (BAOM_1674): chemotaxis protein CheY [K03413]
- cheY (BAOM_1897): chemotaxis protein CheY [K03413]
- cheB (BAOM_1683): chemotaxis protein CheY [K03412; EC 3.1.1.61, 3.5.1.44]
- cheV (BAOM_1467): chemotaxis protein CheV [K03415]
- BAOM_4981: C4-dicarboxylate transport system permease small protein [K11689]
- dctM (BAOM_4980): putative transporter [K11690]
- BAOM_2162: TRAP transporter subunit DctM [K11690]
- BAOM_0478: Crp/Fnr family transcriptional regulator [K10914]
- BAOM_0479: transcriptional regulator [K10914]
- BAOM_0480: hypothetical protein [K10914]
- BAOM_0481: putative transcriptional regulator [K10914]
- ycbA (BAOM_2508): histidine kinase [K07717; EC 2.7.13.3]
- ycbB (BAOM_2507): transcriptional regulator [K07719]
- glsA (BAOM_1751): glutaminase [K01425; EC 3.5.1.2]
- glsA (BAOM_2511): glutaminase [K01425; EC 3.5.1.2]
- glnT (BAOM_2509): sodium:alanine symporter [K11626]
- BAOM_2533: hypothetical protein [K07720]
- yesN (BAOM_4196): transcriptional regulator, AraC family [K07720]
- BAOM_4769: hypothetical protein [K25307; EC 3.1.3.48]
- wecB (BAOM_4871): UDP-N-acetylglucosamine 2-epimerase [K01791; EC 5.1.3.14]
- wecB (BAOM_0286): UDP-N-acetylglucosamine 2-epimerase [K01791; EC 5.1.3.14]
- wecC (BAOM_2670): UDP-N-acetyl-D-mannosamine dehydrogenase [K02472; EC 1.1.1.336]
- flgM (BAOM_4697): anti-sigma-28 factor FlgM [K02398]
